Organism: Zestomonas carbonaria. Proteins placed by automatic annotation (unreviewed entries).

Sub-pathway: protoheme from protoporphyrin-IX
Step 1 of 1: protoporphyrin ferrochelatase (EC 4.98.1.1); coproporphyrin ferrochelatase (EC 4.99.1.9). Genes: hemH (PSEWESI4_02133, A0A7U7I9J7)
  heme b + 2 H(+) = protoporphyrin IX + Fe(2+) [RHEA:22584]
  Fe-coproporphyrin III + 2 H(+) = coproporphyrin III + Fe(2+) [RHEA:49572]

Not placed at a step:
Other members. Genes: hemY (PSEWESI4_00614, A0A7U7EJV8)

Pathway: protoheme biosynthesis (porphyrin-containing compound metabolism) in Zestomonas carbonaria.
